One subsystem of KBase model GCF_000008645.1, a genome-scale metabolic model of Methanothermobacter thermautotrophicus str. Delta H: 6 reactions and 13 genes.
The model file names no subsystems; reactions are grouped by the subsystem or pathway that their identifiers have in BiGG, VMH, KEGG or MetaCyc, so a group may be only a fragment of its pathway.

1. Cadmium-translocating P-type ATPase, EC 3.6.3.3, 3.6.3.46, 3.A.3.-.-
   H2O [cytosol] + ATP [cytosol] + Cd2+ [cytosol] → ADP [cytosol] + Phosphate [cytosol] + H+ [cytosol] + Cd2+ [extracellular space]
   Genes: MTH_RS01900 and MTH_RS07335 and MTH_RS03535 and MTH_RS02240

2. iron (II) transport via ABC system
   H2O [cytosol] + ATP [cytosol] + Fe2+ [extracellular space] → ADP [cytosol] + Phosphate [cytosol] + H+ [cytosol] + Fe2+ [cytosol]
   Genes: feoB [MTH_RS06505] and feoB [MTH_RS00965]

3. phosphate-transporting ATPase, EC 3.6.3.27, 3.A.1.7.-, 7.3.2.1
   H2O [cytosol] + ATP [cytosol] + Phosphate [extracellular space] ⇌ ADP [cytosol] + 2 Phosphate [cytosol] + H+ [cytosol]
   Genes: MTH_RS08275 and pstB [MTH_RS08295] and MTH_RS08280 and pstA [MTH_RS08290] and pstC [MTH_RS08285]

4. zinc transport via ABC system, EC 3.A.1.15.-, 7.2.2.s
   H2O [cytosol] + ATP [cytosol] + Zn2+ [extracellular space] → ADP [cytosol] + Phosphate [cytosol] + Zn2+ [cytosol] + H+ [cytosol]
   Genes: MTH_RS02815 and MTH_RS02805 and MTH_RS02810

5. ATP phosphohydrolase (ferric-ion-transporting), EC 3.6.3.30, 7.2.2.e
   H2O [cytosol] + ATP [cytosol] + fe3 [extracellular space] → ADP [cytosol] + Phosphate [cytosol] + H+ [cytosol] + fe3 [cytosol]

6. Mercury (Hg+2) ABC transporter
   H2O [cytosol] + ATP [cytosol] + Hg2+ [cytosol] → ADP [cytosol] + Phosphate [cytosol] + H+ [cytosol] + Hg2+ [extracellular space]
   Genes: MTH_RS07335 and MTH_RS03535 and MTH_RS02240 and MTH_RS01900

Subsystem: Inorganic Ion Transport and Metabolism